L-homocysteine biosynthesis in Mitosporidium daphniae

Class: Amino-acid biosynthesis. Proteins placed by automatic annotation (unreviewed entries).

Sub-pathway: L-homocysteine from S-adenosyl-L-homocysteine
Step 1 of 1: adenosylhomocysteinase (EC 3.13.2.1). Genes: DI09_29p210 (A0A098VRU9)
  S-adenosyl-L-homocysteine + H2O = L-homocysteine + adenosine [RHEA:21708]
